Tricarboxylic acid cycle in Aeromonas salmonicida subsp. pectinolytica 34mel

Class: Carbohydrate metabolism. Proteins placed by automatic annotation (unreviewed entries).

Sub-pathway: isocitrate from oxaloacetate
Step 1 of 2: citrate synthase (unknown stereospecificity) (EC 2.3.3.16); citrate (Si)-synthase (EC 2.3.3.1). Genes: Asalp_22650 (T0P8J7)
  oxaloacetate + acetyl-CoA + H2O = citrate + CoA + H(+) [RHEA:16845]
Step 1 of 2: citrate synthase (unknown stereospecificity) (EC 2.3.3.16); citrate (Si)-synthase (EC 2.3.3.1); 2-methylcitrate synthase (EC 2.3.3.5). Genes: prpC (Asalp_25100, T0PQT5)
  oxaloacetate + acetyl-CoA + H2O = citrate + CoA + H(+) [RHEA:16845]
  propanoyl-CoA + oxaloacetate + H2O = (2S,3S)-2-methylcitrate + CoA + H(+) [RHEA:23780]
Step 2 of 2: aconitate hydratase (EC 4.2.1.3); 2-methylisocitrate dehydratase (EC 4.2.1.99). Genes: acnB (Asalp_40240, T0PD18)
  citrate = D-threo-isocitrate [RHEA:10336]
  (2S,3R)-3-hydroxybutane-1,2,3-tricarboxylate = 2-methyl-cis-aconitate + H2O [RHEA:17941]

Sub-pathway: succinate from succinyl-CoA (ligase route)
Step 1 of 1: succinate--CoA ligase (ADP-forming) (EC 6.2.1.5); succinate--CoA ligase (GDP-forming) (EC 6.2.1.4). Genes: sucC (Asalp_22720, T0PGZ3), sucD (Asalp_22730, T0QVW7)
  succinate + ATP + CoA = succinyl-CoA + ADP + phosphate [RHEA:17661]
  GTP + succinate + CoA = succinyl-CoA + GDP + phosphate [RHEA:22120]

Sub-pathway: fumarate from succinate (eukaryal route)
Step 1 of 1: succinate dehydrogenase (EC 1.3.5.1). Genes: sdhA (Asalp_22680, A0A2D1QGR7)
  a quinone + succinate = fumarate + a quinol [RHEA:40523]

Sub-pathway: (S)-malate from fumarate
Step 1 of 1: fumarate hydratase (EC 4.2.1.2). Genes: fumC (Asalp_36510, T0PFX4)
  (S)-malate = fumarate + H2O [RHEA:12460]

Not placed at a step:
Other members. Genes: sdhD (Asalp_22670, T0PGY8)
